Organism: Lutibacter oceani. Proteins placed by automatic annotation (unreviewed entries).

Sub-pathway: (R)-pantoate from 3-methyl-2-oxobutanoate
Step 1 of 2: 3-methyl-2-oxobutanoate hydroxymethyltransferase (EC 2.1.2.11). Genes: panB (BX611_0780, A0A3D9RU46)
  (6R)-5,10-methylene-5,6,7,8-tetrahydrofolate + 3-methyl-2-oxobutanoate + H2O = 2-dehydropantoate + (6S)-5,6,7,8-tetrahydrofolate [RHEA:11824]
Step 2 of 2: 2-dehydropantoate 2-reductase (EC 1.1.1.169). Genes: BX611_0689 (A0A3D9RTW3)
  (R)-pantoate + NADP(+) = 2-dehydropantoate + NADPH + H(+) [RHEA:16233]

Sub-pathway: beta-alanine from L-aspartate
Step 1 of 1: aspartate 1-decarboxylase (EC 4.1.1.11). Genes: panD (BX611_1038, A0A3D9RUU1)
  L-aspartate + H(+) = beta-alanine + CO2 [RHEA:19497]

Sub-pathway: (R)-pantothenate from (R)-pantoate and beta-alanine
Step 1 of 1: pantoate--beta-alanine ligase (AMP-forming) (EC 6.3.2.1). Genes: panC (BX611_1037, A0A3D9S5A6)
  (R)-pantoate + beta-alanine + ATP = (R)-pantothenate + AMP + diphosphate + H(+) [RHEA:10912]

Pathway: (R)-pantothenate biosynthesis (cofactor biosynthesis) in Lutibacter oceani.
